Organism: Companilactobacillus zhachilii. Proteins placed by automatic annotation (unreviewed entries).

Member: galactokinase (EC 2.7.1.6). Genes: galK (D1B17_09590, A0A386PTQ7)
  alpha-D-galactose + ATP = alpha-D-galactose 1-phosphate + ADP + H(+) [RHEA:13553]
Member: UDP-glucose 4-epimerase (EC 5.1.3.2). Genes: galE (D1B17_07250, A0A386PUR4)
  UDP-alpha-D-glucose = UDP-alpha-D-galactose [RHEA:22168]

Pathway: galactose metabolism (carbohydrate metabolism) in Companilactobacillus zhachilii.
